Organism: Parablautia intestinalis. Proteins placed by automatic annotation (unreviewed entries).

Sub-pathway: sirohydrochlorin from precorrin-2
Step 1 of 1: precorrin-2 dehydrogenase (EC 1.3.1.76). Genes: cobA (D7V94_03130, A0A3A9B1R1)
  precorrin-2 + NAD(+) = sirohydrochlorin + NADH + 2 H(+) [RHEA:15613]

Pathway: siroheme biosynthesis (porphyrin-containing compound metabolism) in Parablautia intestinalis.
